Drug metabolism in Desulfovibrio piger ATCC 29098
Subsystem of AGORA2 Desulfovibrio piger ATCC 29098, a genome-scale metabolic model of Desulfovibrio piger ATCC 29098, version 2.01. It holds 4 reactions and 1 gene.

reaction | equation | compartment | EC | gene rule | PMID
CAP_NR: Chloramphenicol Microbiota nitroreduction | Chloramphenicol + H+ + NADPH <-> H2O + NADP+ + Nitrosochloramphenicol | cytosol | - | 411464.8.2286.peg | -
CZP_NR: Clonazepam Microbiota nitroreduction | Clonazepam + 3 H+ + 3 NADPH <-> 7-Aminoclonazepam + 2 H2O + 3 NADP+ | cytosol | - | 411464.8.2286.peg | -
NZP_NR: Nitrazepam Microbiota nitroreduction | 3 H+ + 3 NADPH + Nitrazepam, Benzalin, Neozepam <-> 7-Amino Nitrozepam + 2 H2O + 3 NADP+ | cytosol | - | 411464.8.2286.peg | -
SO3rDmqpp: Anaerobic dissimilatory sulfite reductase (Menaquinol), periplasmatic | 2 H+ [periplasm] + 3 Menaquinol 8 [cytosol] + Sulfite [periplasm] -> 3 H2O [periplasm] + Hydrogen sulfide [periplasm] + 3 Menaquinone 8 [cytosol] | several | - | - | -